UMP biosynthesis via de novo pathway in Fusarium graminearum PH-1

Class: Pyrimidine metabolism. Proteins placed by automatic annotation (unreviewed entries).

Sub-pathway: (S)-dihydroorotate from bicarbonate
Step 2 of 3: aspartate carbamoyltransferase (EC 2.1.3.2); carbamoyl-phosphate synthase (glutamine-hydrolyzing) (EC 6.3.5.5); carbamoyl-phosphate synthase (ammonia) (EC 6.3.4.16); glutaminase (EC 3.5.1.2). Genes: FGRAMPH1_01T26617 (I1RZ20)
  carbamoyl phosphate + L-aspartate = N-carbamoyl-L-aspartate + phosphate + H(+) [RHEA:20013]
  hydrogencarbonate + L-glutamine + 2 ATP + H2O = carbamoyl phosphate + L-glutamate + 2 ADP + phosphate + 2 H(+) [RHEA:18633]
  hydrogencarbonate + NH4(+) + 2 ATP = carbamoyl phosphate + 2 ADP + phosphate + 2 H(+) [RHEA:18029]
  L-glutamine + H2O = L-glutamate + NH4(+) [RHEA:15889]

Sub-pathway: UMP from orotate
Step 1 of 2: orotate phosphoribosyltransferase (EC 2.4.2.10). Genes: FGRAMPH1_01T19649 (I1RQ30)
  orotidine 5'-phosphate + diphosphate = orotate + 5-phospho-alpha-D-ribose 1-diphosphate [RHEA:10380]

Not placed at a step:
Member: dihydroorotate oxidase (fumarate) (EC 1.3.98.1). Genes: FGRAMPH1_01T13683 (I1RIY0)
  (S)-dihydroorotate + fumarate = orotate + succinate [RHEA:30059]
Other members. Genes: FGRAMPH1_01T17235 (I1RMG6), FGRAMPH1_01T26755 (I1RYW6)
